Organism: Catharus fuscescens. Proteins placed by automatic annotation (unreviewed entries).

Sub-pathway: 5-aminolevulinate from glycine
Step 1 of 1: 5-aminolevulinate synthase (EC 2.3.1.37). Genes: Alas1 (CATFUS_R12106, A0A7L2CYV6)
  succinyl-CoA + glycine + H(+) = 5-aminolevulinate + CO2 + CoA [RHEA:12921]

Sub-pathway: coproporphyrinogen-III from 5-aminolevulinate
Step 1 of 4: porphobilinogen synthase (EC 4.2.1.24). Genes: Alad (CATFUS_R02199, A0A7L2D3N3)
  2 5-aminolevulinate = porphobilinogen + 2 H2O + H(+) [RHEA:24064]
Step 2 of 4: hydroxymethylbilane synthase (EC 2.5.1.61). Genes: Hmbs (CATFUS_R09054, A0A7L2DIJ2)
  4 porphobilinogen + H2O = hydroxymethylbilane + 4 NH4(+) [RHEA:13185]
Step 3 of 4: uroporphyrinogen-III synthase (EC 4.2.1.75). Genes: Uros (CATFUS_R09838, A0A7L2CR54)
  hydroxymethylbilane = uroporphyrinogen III + H2O [RHEA:18965]
Step 4 of 4: uroporphyrinogen decarboxylase (EC 4.1.1.37). Genes: Urod (CATFUS_R00248, A0A7L2CQN6)
  uroporphyrinogen III + 4 H(+) = coproporphyrinogen III + 4 CO2 [RHEA:19865]
  uroporphyrinogen I + 4 H(+) = coproporphyrinogen I + 4 CO2 [RHEA:31239]

Sub-pathway: protoporphyrinogen-IX from coproporphyrinogen-III (O2 route)
Step 1 of 1: coproporphyrinogen oxidase (EC 1.3.3.3). Genes: Cpox (CATFUS_R05237, A0A7L2DGA3)
  coproporphyrinogen III + O2 + 2 H(+) = protoporphyrinogen IX + 2 CO2 + 2 H2O [RHEA:18257]

Pathway: protoporphyrin-IX biosynthesis (porphyrin-containing compound metabolism) in Catharus fuscescens.
